Purine and Pyrimidine Biosynthesis in Caloramator quimbayensis USBA 833
Subsystem of EMBL GEMs Caloramator quimbayensis USBA 833, a genome-scale metabolic model of Caloramator quimbayensis USBA 833. It holds 22 reactions and 24 genes.
The model file names no subsystems; reactions are grouped by the subsystem or pathway that their identifiers have in BiGG, VMH, KEGG or MetaCyc, so a group may be only a fragment of its pathway.

reaction | equation | compartment | EC | gene rule | PMID
Adenylosuccinate synthase | L-Aspartate + GTP + IMP → N6-(1,2-Dicarboxyethyl)-AMP + GDP + 2 H+ + Phosphate | cytosol | 6.3.4.4 | WP_078697398.1 | -
Adenylsuccinate lyase | N6-(1,2-Dicarboxyethyl)-AMP ⇌ AMP + Fumarate | cytosol | 4.3.2.2 | WP_078696265.1 | -
Adenylosuccinate lyase | (S)-2-[5-Amino-1-(5-phospho-D-ribosyl)imidazole-4-carboxamido]succinate ⇌ 5-Amino-1-(5-Phospho-D-ribosyl)imidazole-4-carboxamide + Fumarate | cytosol | 4.3.2.2 | WP_078696265.1 | -
Phosphoribosylaminoimidazolecarboxamide formyltransferase | 10-Formyltetrahydrofolate + 5-Amino-1-(5-Phospho-D-ribosyl)imidazole-4-carboxamide ⇌ 5-Formamido-1-(5-phospho-D-ribosyl)imidazole-4-carboxamide + 5,6,7,8-Tetrahydrofolate | cytosol | 2.1.2.3 | WP_078696743.1 | -
IMP cyclohydrolase | H2O + IMP ⇌ 5-Formamido-1-(5-phospho-D-ribosyl)imidazole-4-carboxamide | cytosol | 3.5.4.10 | WP_078696743.1 | -
Phosphoribosylglycinamide formyltransferase | 10-Formyltetrahydrofolate + N1-(5-Phospho-D-ribosyl)glycinamide ⇌ N2-Formyl-N1-(5-phospho-D-ribosyl)glycinamide + H+ + 5,6,7,8-Tetrahydrofolate | cytosol | 2.1.2.2 | WP_078696742.1 | -
Phosphoribosylformylglycinamidine synthase | ATP + N2-Formyl-N1-(5-phospho-D-ribosyl)glycinamide + L-Glutamine + H2O → ADP + 2-(Formamido)-N1-(5-phospho-D-ribosyl)acetamidine + L-Glutamate + H+ + Phosphate | cytosol | 6.3.5.3 | WP_078695703.1 | -
Phosphoribosylaminoimidazole synthase | ATP + 2-(Formamido)-N1-(5-phospho-D-ribosyl)acetamidine → ADP + 5-amino-1-(5-phospho-D-ribosyl)imidazole + 2 H+ + Phosphate | cytosol | 6.3.3.1 | WP_078696741.1 | -
Phosphoribosylaminoimidazole carboxylase | 5-amino-1-(5-phospho-D-ribosyl)imidazole + ATP + Bicarbonate → 5-phosphoribosyl-5-carboxyaminoimidazole + ADP + H+ + Phosphate | cytosol | 6.3.4.18 | WP_078696815.1 | -
Phosphoribosylaminoimidazole carboxylase (mutase rxn) | 5-amino-1-(5-phospho-D-ribosyl)imidazole-4-carboxylate ⇌ 5-phosphoribosyl-5-carboxyaminoimidazole | cytosol | 5.4.99.18 | WP_078696815.1 | -
Aspartate carbamoyltransferase | L-Aspartate + Carbamoyl phosphate → N-Carbamoyl-L-aspartate + H+ + Phosphate | cytosol | 2.1.3.2 | WP_078696091.1 and WP_078696092.1 | -
Dihydroorotase | (S)-Dihydroorotate + H2O ⇌ N-Carbamoyl-L-aspartate + H+ | cytosol | 3.5.2.3 | WP_078696093.1 | -
CTP synthase (glutamine) | ATP + L-Glutamine + H2O + UTP → ADP + CTP + L-Glutamate + 2 H+ + Phosphate | cytosol | 6.3.4.2 | WP_078695193.1 | -
Dihydroorotic acid (menaquinone-8) | (S)-Dihydroorotate + Menaquinone 8 → Menaquinol 8 + Orotate | cytosol | - | WP_078696095.1 and WP_078696096.1 | -
Orotate phosphoribosyltransferase | Orotidine 5'-phosphate + Diphosphate ⇌ Orotate + 5-Phospho-alpha-D-ribose 1-diphosphate | cytosol | 2.4.2.10 | WP_078696097.1 | -
Glutamine phosphoribosyldiphosphate amidotransferase | L-Glutamine + H2O + 5-Phospho-alpha-D-ribose 1-diphosphate → L-Glutamate + Diphosphate + 5-Phospho-beta-D-ribosylamine | cytosol | 2.4.2.14 | WP_078695082.1 or WP_078696740.1 | -
Phosphoribosylglycinamide synthase | ATP + Glycine + 5-Phospho-beta-D-ribosylamine ⇌ ADP + N1-(5-Phospho-D-ribosyl)glycinamide + H+ + Phosphate | cytosol | 6.3.4.13 | WP_078696744.1 | -
IMP dehydrogenase | H2O + IMP + NAD+ → H+ + NADH + Xanthosine 5'-phosphate | cytosol | 1.1.1.205 | WP_078696144.1 or WP_078696699.1 or WP_078696829.1 | -
GMP synthase | ATP + L-Glutamine + H2O + Xanthosine 5'-phosphate → AMP + L-Glutamate + GMP + 2 H+ + Diphosphate | cytosol | 6.3.5.2 | WP_078696700.1 | -
Guanylate kinase  GMPdATP | DATP + GMP ⇌ DADP + GDP | cytosol | 2.7.4.8 | WP_078696850.1 | -
Orotidine-5'-phosphate decarboxylase | H+ + Orotidine 5'-phosphate → CO2 + UMP | cytosol | 4.1.1.23 | WP_078696094.1 | -
Phosphoribosylaminoimidazolesuccinocarboxamide synthase | 5-amino-1-(5-phospho-D-ribosyl)imidazole-4-carboxylate + L-Aspartate + ATP → (S)-2-[5-Amino-1-(5-phospho-D-ribosyl)imidazole-4-carboxamido]succinate + ADP + H+ + Phosphate | cytosol | 6.3.2.6 | WP_078696739.1 | -

Genes: WP_078696265.1, WP_078697398.1, WP_078696743.1, WP_078696815.1, WP_078696091.1, WP_078696092.1, WP_078695193.1, WP_078696095.1, WP_078696096.1, WP_078696093.1, WP_078696742.1, WP_078696850.1, WP_078695082.1, WP_078696740.1, WP_078696700.1, WP_078696144.1, WP_078696699.1, WP_078696829.1, WP_078696094.1, WP_078696097.1, WP_078696744.1, WP_078696741.1, WP_078696739.1, WP_078695703.1